Glycolysis / Gluconeogenesis in unclassified Oscillibacter (metagenomic species pangenome msp_0965)
Subsystem of Gut microbiome atlas model msp_0965, a genome-scale metabolic model of unclassified Oscillibacter (metagenomic species pangenome msp_0965). It holds 15 reactions.
The model file names no subsystems; reactions are grouped by the subsystem or pathway that their identifiers have in BiGG, VMH, KEGG or MetaCyc, so a group may be only a fragment of its pathway.

1. Acetate:CoA ligase (AMP-forming), EC 6.2.1.1
   ATP + CoA + Acetate + H+ -> PPi + AMP + Acetyl-CoA  (cytosol)

2. acetyl-CoA:enzyme N6-(dihydrolipoyl)lysine S-acetyltransferase, EC 2.3.1.12
   Acetyl-CoA + Dihydrolipoamide <-> CoA + S-Acetyldihydrolipoamide  (cytosol)

3. GTP:oxaloacetate carboxy-lyase (transphosphorylating), EC 4.1.1.32
   Oxaloacetate + GTP + H+ -> CO2 + GDP + Phosphoenolpyruvate  (cytosol)

4. (S)-Lactate:NAD+ oxidoreductase, EC 1.1.1.27
   NADH + Pyruvate + H+ -> NAD + L-Lactate  (cytosol)

5. ITP:oxaloacetate carboxy-lyase (transphosphorylating), EC 4.1.1.32
   Oxaloacetate + H+ + ITP -> CO2 + Phosphoenolpyruvate + IDP  (cytosol)

6. Ethanol:NAD+ oxidoreductase, EC 1.1.1.1, 1.1.1.71
   NAD + Ethanol <-> NADH + H+ + Acetaldehyde  (cytosol)

7. alpha-D-Glucose 1-phosphate 1,6-phosphomutase, EC 5.4.2.2, 5.4.2.5
   Glucose-1-phosphate <-> D-glucose-6-phosphate  (cytosol)

8. alpha-D-Glucose 6-phosphate ketol-isomerase, EC 5.1.3.15, 5.3.1.9
   D-glucose-6-phosphate <-> beta-D-Glucose 6-phosphate  (cytosol)

9. beta-D-Glucose 6-phosphate ketol-isomerase, EC 5.3.1.9
   beta-D-Glucose 6-phosphate <-> D-fructose-6-phosphate  (cytosol)

10. D-Glyceraldehyde-3-phosphate ketol-isomerase, EC 5.3.1.1
   Glyceraldehyde3-phosphate <-> Glycerone-phosphate  (cytosol)

11. D-Glyceraldehyde-3-phosphate:NAD+ oxidoreductase(phosphorylating), EC 1.2.1.12, 1.2.1.13, 1.2.1.59
   NAD + Phosphate + Glyceraldehyde3-phosphate <-> NADH + 1,3-Bisphospho-D-glycerate  (cytosol)

12. ATP:3-phospho-D-glycerate 1-phosphotransferase, EC 2.7.2.3
   ADP + 1,3-Bisphospho-D-glycerate -> ATP + H+ + 3-Phosphoglycerate  (cytosol)

13. 2-Phospho-D-glycerate 2,3-phosphomutase, EC 5.4.2.1, 5.4.2.4
   2-Phospho-D-glycerate <-> 3-Phosphoglycerate  (cytosol)

14. ATP:D-glucose 6-phosphotransferase, EC 2.7.1.1, 2.7.1.2
   ATP + beta-D-Glucose -> ADP + beta-D-Glucose 6-phosphate  (cytosol)

15. pyruvate:ferredoxin 2-oxidoreductase (CoA-acetylating), EC 1.2.7.1
   CoA + Pyruvate + 2 Oxidizedferredoxin -> CO2 + Acetyl-CoA + 2 H+ + 2 Reducedferredoxin  (cytosol)